# Coenzyme metabolism > phylloquinone biosynthesis > 2-phytyl-1,4-naphthoquinone methyltransferase (MenG)

Organism: Selaginella moellendorffii
Source: MapMan bin assignment (PLAZA 5.0)

Genes assigned to this bin (1):
- SMO358G0637

Identifier: 7.14.8
Parent bin: Coenzyme metabolism > phylloquinone biosynthesis
